Cyanoamino acid metabolism - Burkholderia pyrrocinia
KEGG pathway bpyr00460
Organism: Burkholderia pyrrocinia (Prokaryotes > Bacteria > Betaproteobacteria > Burkholderia)
Projected from a reference pathway through KEGG orthologs, so not all of it need apply to this organism.
Class: Metabolism > Metabolism of other amino acids

Reactions
- alpha-Aminopropiononitrile => Alanine. alpha-Aminopropiononitrile + 2 H2O <=> Alanine + Ammonia (R03542, EC 3.5.5.1). Catalysed by nitrilase: ABD05_09095.
- gamma-Amino-gamma-cyanobutanoate => Glutamate. gamma-Amino-gamma-cyanobutanoate + 2 H2O <=> Glutamate + Ammonia (R01887, EC 3.5.5.1). Catalysed by nitrilase: ABD05_09095.
- L-Asparagine => L-Aspartate. L-Asparagine + H2O <=> L-Aspartate + Ammonia (R00485, EC 3.5.1.1). Catalysed by L-asparaginase: ABD05_15565; L-asparaginase / beta-aspartyl-peptidase: ABD05_29685.
- 3-Cyano-L-alanine => gamma-Glutamyl-beta-cyanoalanine. 3-Cyano-L-alanine + L-Glutamate <=> gamma-Glutamyl-beta-cyanoalanine + H2O (R03970, EC 2.3.2.2). Catalysed by gamma-glutamyltranspeptidase / glutathione hydrolase: ABD05_03395, ABD05_04445, ABD05_26000, ABD05_29590, ABD05_34615.
- 3-Aminopropiononitrile => gamma-Glutamyl-beta-aminopropiononitrile. 3-Aminopropiononitrile + L-Glutamate <=> gamma-Glutamyl-beta-aminopropiononitrile + H2O (R03971, EC 2.3.2.2). Catalysed by gamma-glutamyltranspeptidase / glutathione hydrolase: ABD05_03395, ABD05_04445, ABD05_26000, ABD05_29590, ABD05_34615.
- Dhurrin => (S)-4-Hydroxymandelonitrile. Dhurrin + H2O <=> (S)-4-Hydroxymandelonitrile + beta-D-Glucose (R10035, EC 3.2.1.21). Catalysed by beta-glucosidase: ABD05_02095, ABD05_29555; beta-glucosidase: ABD05_04755.
- Glycine <=> L-Serine. 5,10-Methylenetetrahydrofolate + Glycine + H2O <=> Tetrahydrofolate + L-Serine (R00945, EC 2.1.2.1). Catalysed by glycine hydroxymethyltransferase: glyA (ABD05_09630), glyA (ABD05_23975).
- Prunasin => Mandelonitrile. Prunasin + H2O <=> Mandelonitrile + D-Glucose (R02558, EC 3.2.1.21). Catalysed by beta-glucosidase: ABD05_02095, ABD05_29555; beta-glucosidase: ABD05_04755.
- Amygdalin => Prunasin. Prunasin + D-Glucose <=> Amygdalin + H2O (R02985, EC 3.2.1.21). Catalysed by beta-glucosidase: ABD05_02095, ABD05_29555; beta-glucosidase: ABD05_04755.
- Lotaustralin => (2R)-2-Hydroxy-2-methylbutanenitrile. Lotaustralin + H2O <=> (2R)-2-Hydroxy-2-methylbutanenitrile + beta-D-Glucose (R10039, EC 3.2.1.21). Catalysed by beta-glucosidase: ABD05_02095, ABD05_29555; beta-glucosidase: ABD05_04755.
- Linamarin => Acetone cyanohydrin. Linamarin + H2O <=> Acetone cyanohydrin + beta-D-Glucose (R10040, EC 3.2.1.21). Catalysed by beta-glucosidase: ABD05_02095, ABD05_29555; beta-glucosidase: ABD05_04755.
